Organism: Hoylesella shahii DSM 15611 = JCM 12083. Proteins placed by automatic annotation (unreviewed entries).

Sub-pathway: (S)-tetrahydrodipicolinate from L-aspartate
Step 1 of 4: aspartate kinase (EC 2.7.2.4). Genes: EJ73_02330 (A0A318HVE5)
  L-aspartate + ATP = 4-phospho-L-aspartate + ADP [RHEA:23776]
Step 1 of 4: aspartate kinase (EC 2.7.2.4); homoserine dehydrogenase (EC 1.1.1.3). Genes: EJ73_02808 (A0A318HU51)
  L-aspartate + ATP = 4-phospho-L-aspartate + ADP [RHEA:23776]
  L-homoserine + NAD(+) = L-aspartate 4-semialdehyde + NADH + H(+) [RHEA:15757]
  L-homoserine + NADP(+) = L-aspartate 4-semialdehyde + NADPH + H(+) [RHEA:15761]
Step 2 of 4: aspartate-semialdehyde dehydrogenase (EC 1.2.1.11). Genes: asd (EJ73_00735, A0A318I202)
  L-aspartate 4-semialdehyde + phosphate + NADP(+) = 4-phospho-L-aspartate + NADPH + H(+) [RHEA:24284]
Step 3 of 4: 4-hydroxy-tetrahydrodipicolinate synthase (EC 4.3.3.7). Genes: dapA (EJ73_02480, A0A318HQS0)
  L-aspartate 4-semialdehyde + pyruvate = (2S,4S)-4-hydroxy-2,3,4,5-tetrahydrodipicolinate + H2O + H(+) [RHEA:34171]

Sub-pathway: DL-2,6-diaminopimelate from (S)-tetrahydrodipicolinate
Step 1 of 1: diaminopimelate dehydrogenase (EC 1.4.1.16). Genes: EJ73_01655 (A0A318HTK9)
  meso-2,6-diaminopimelate + NADP(+) + H2O = (S)-2-amino-6-oxoheptanedioate + NH4(+) + NADPH + H(+) [RHEA:13561]

Sub-pathway: L-lysine from DL-2,6-diaminopimelate
Step 1 of 1: diaminopimelate decarboxylase (EC 4.1.1.20). Genes: lysA (EJ73_02331, A0A318I6A5)
  meso-2,6-diaminopimelate + H(+) = L-lysine + CO2 [RHEA:15101]

Pathway: L-lysine biosynthesis via DAP pathway (amino-acid biosynthesis) in Hoylesella shahii DSM 15611 = JCM 12083.
